EMBL GEMs Pseudoalteromonas luteoviolacea S4054249: Purine and Pyrimidine Biosynthesis
Organism: Pseudoalteromonas luteoviolacea S4054249
24 reactions and 26 genes.
The model file names no subsystems; reactions are grouped by the subsystem or pathway that their identifiers have in BiGG, VMH, KEGG or MetaCyc, so a group may be only a fragment of its pathway.

1. Adenylosuccinate synthase (ADSS), EC 6.3.4.4
   L-Aspartate + GTP + IMP → N6-(1,2-Dicarboxyethyl)-AMP + GDP + 2 H+ + Phosphate  (cytosol)
   Genes: WP_046357992.1

2. Adenylsuccinate lyase (ADSL1r), EC 4.3.2.2
   N6-(1,2-Dicarboxyethyl)-AMP ⇌ AMP + Fumarate  (cytosol)
   Genes: WP_046355347.1

3. Adenylosuccinate lyase (ADSL2r), EC 4.3.2.2
   (S)-2-[5-Amino-1-(5-phospho-D-ribosyl)imidazole-4-carboxamido]succinate ⇌ 5-Amino-1-(5-Phospho-D-ribosyl)imidazole-4-carboxamide + Fumarate  (cytosol)
   Genes: WP_046355347.1

4. Phosphoribosylaminoimidazolecarboxamide formyltransferase (AICART), EC 2.1.2.3
   10-Formyltetrahydrofolate + 5-Amino-1-(5-Phospho-D-ribosyl)imidazole-4-carboxamide ⇌ 5-Formamido-1-(5-phospho-D-ribosyl)imidazole-4-carboxamide + 5,6,7,8-Tetrahydrofolate  (cytosol)
   Genes: WP_046355616.1

5. IMP cyclohydrolase (IMPC), EC 3.5.4.10
   H2O + IMP ⇌ 5-Formamido-1-(5-phospho-D-ribosyl)imidazole-4-carboxamide  (cytosol)
   Genes: WP_046355616.1

6. Phosphoribosylglycinamide formyltransferase (GARFT), EC 2.1.2.2
   10-Formyltetrahydrofolate + N1-(5-Phospho-D-ribosyl)glycinamide ⇌ N2-Formyl-N1-(5-phospho-D-ribosyl)glycinamide + H+ + 5,6,7,8-Tetrahydrofolate  (cytosol)
   Genes: WP_046358602.1

7. Phosphoribosylformylglycinamidine synthase (PRFGS), EC 6.3.5.3
   ATP + N2-Formyl-N1-(5-phospho-D-ribosyl)glycinamide + L-Glutamine + H2O → ADP + 2-(Formamido)-N1-(5-phospho-D-ribosyl)acetamidine + L-Glutamate + H+ + Phosphate  (cytosol)
   Genes: WP_046354462.1

8. Phosphoribosylaminoimidazole synthase (PRAIS), EC 6.3.3.1
   ATP + 2-(Formamido)-N1-(5-phospho-D-ribosyl)acetamidine → ADP + 5-amino-1-(5-phospho-D-ribosyl)imidazole + 2 H+ + Phosphate  (cytosol)
   Genes: WP_046358603.1

9. Phosphoribosylaminoimidazole carboxylase (AIRC2), EC 6.3.4.18
   5-amino-1-(5-phospho-D-ribosyl)imidazole + ATP + Bicarbonate → 5-phosphoribosyl-5-carboxyaminoimidazole + ADP + H+ + Phosphate  (cytosol)
   Genes: WP_046355081.1

10. Phosphoribosylaminoimidazole carboxylase (mutase rxn) (AIRC3), EC 5.4.99.18
   5-amino-1-(5-phospho-D-ribosyl)imidazole-4-carboxylate ⇌ 5-phosphoribosyl-5-carboxyaminoimidazole  (cytosol)
   Genes: WP_039610090.1

11. Aspartate carbamoyltransferase (ASPCT), EC 2.1.3.2
   L-Aspartate + Carbamoyl phosphate → N-Carbamoyl-L-aspartate + H+ + Phosphate  (cytosol)
   Genes: WP_039611702.1

12. Dihydroorotase (DHORTS), EC 3.5.2.3
   (S)-Dihydroorotate + H2O ⇌ N-Carbamoyl-L-aspartate + H+  (cytosol)
   Genes: WP_039611702.1 or WP_046355292.1 or WP_046358543.1 or WP_046358646.1

13. CTP synthase (glutamine) (CTPS2), EC 6.3.4.2
   ATP + L-Glutamine + H2O + UTP → ADP + CTP + L-Glutamate + 2 H+ + Phosphate  (cytosol)
   Genes: WP_046356542.1 or WP_046357283.1

14. Dihydoorotic acid dehydrogenase (quinone8) (DHORD2)
   (S)-Dihydroorotate + Ubiquinone-8 → Orotate + Ubiquinol-8  (cytosol)
   Genes: WP_046355020.1

15. Orotate phosphoribosyltransferase (ORPT), EC 2.4.2.10
   Orotidine 5'-phosphate + Diphosphate ⇌ Orotate + 5-Phospho-alpha-D-ribose 1-diphosphate  (cytosol)
   Genes: WP_046354198.1

16. Glutamine phosphoribosyldiphosphate amidotransferase (GLUPRT), EC 2.4.2.14
   L-Glutamine + H2O + 5-Phospho-alpha-D-ribose 1-diphosphate → L-Glutamate + Diphosphate + 5-Phospho-beta-D-ribosylamine  (cytosol)
   Genes: WP_046355698.1 or WP_046357910.1

17. Phosphoribosylglycinamide synthase (PRAGSr), EC 6.3.4.13
   ATP + Glycine + 5-Phospho-beta-D-ribosylamine ⇌ ADP + N1-(5-Phospho-D-ribosyl)glycinamide + H+ + Phosphate  (cytosol)
   Genes: WP_046355618.1

18. GAR transformylase-T (GART), EC 2.1.2.-
   ATP + Formate + N1-(5-Phospho-D-ribosyl)glycinamide → ADP + N2-Formyl-N1-(5-phospho-D-ribosyl)glycinamide + H+ + Phosphate  (cytosol)
   Genes: WP_046357853.1

19. Dihydroorotic acid (menaquinone-8) (DHORD5)
   (S)-Dihydroorotate + Menaquinone 8 → Menaquinol 8 + Orotate  (cytosol)
   Genes: WP_046355020.1 or WP_046356172.1

20. Dihydoorotic acid dehydrogenase  irreversible (DHORDi), EC 1.3.99.11
   (S)-Dihydroorotate + O2 → Hydrogen peroxide + Orotate  (cytosol)
   Genes: WP_046356172.1

21. IMP dehydrogenase (IMPD), EC 1.1.1.205
   H2O + IMP + NAD+ → H+ + NADH + Xanthosine 5'-phosphate  (cytosol)
   Genes: WP_046354188.1 or WP_046357452.1

22. GMP synthase (GMPS2), EC 6.3.5.2
   ATP + L-Glutamine + H2O + Xanthosine 5'-phosphate → AMP + L-Glutamate + GMP + 2 H+ + Diphosphate  (cytosol)
   Genes: WP_046357437.1

23. Orotidine-5'-phosphate decarboxylase (OMPDC), EC 4.1.1.23
   H+ + Orotidine 5'-phosphate → CO2 + UMP  (cytosol)
   Genes: WP_046355320.1

24. Phosphoribosylaminoimidazolesuccinocarboxamide synthase (PRASCSi), EC 6.3.2.6
   5-amino-1-(5-phospho-D-ribosyl)imidazole-4-carboxylate + L-Aspartate + ATP → (S)-2-[5-Amino-1-(5-phospho-D-ribosyl)imidazole-4-carboxamido]succinate + ADP + H+ + Phosphate  (cytosol)
   Genes: WP_046357423.1